# Valine, leucine and isoleucine degradation - Henningerozyma blattae
KEGG pathway tbl00280
Organism: Henningerozyma blattae (Eukaryotes > Fungi > Ascomycetes > Saccharomycetes)
The steps and any description are KEGG's general ones. This genome's genes are matched to them by orthology.
Class: Metabolism > Amino acid metabolism

Reactions
L-Leucine <=> 4-Methyl-2-oxopentanoate. L-Leucine + 2-Oxoglutarate <=> 4-Methyl-2-oxopentanoate + L-Glutamate (R01090, EC 2.6.1.42). Catalysed by branched-chain amino acid aminotransferase: TBLA0A10720 (TBLA_0A10720), TBLA0E05010 (TBLA_0E05010).
Enzyme N6-(dihydrolipoyl)lysine => Enzyme N6-(lipoyl)lysine. Enzyme N6-(dihydrolipoyl)lysine + NAD+ <=> Enzyme N6-(lipoyl)lysine + NADH + H+ (R07618, EC 1.8.1.4). Catalysed by dihydrolipoyl dehydrogenase: TBLA0D02570 (TBLA_0D02570).
2-Methylacetoacetyl-CoA => Propanoyl-CoA + Acetyl-CoA. Propanoyl-CoA + Acetyl-CoA <=> CoA + 2-Methylacetoacetyl-CoA (R00927, EC 2.3.1.16). Catalysed by acetyl-CoA acyltransferase 1: TBLA0E01830 (TBLA_0E01830).
Acetyl-CoA <=> Acetoacetyl-CoA. 2 Acetyl-CoA <=> CoA + Acetoacetyl-CoA (R00238, EC 2.3.1.16, 2.3.1.9). Catalysed by acetyl-CoA C-acetyltransferase: TBLA0A01640 (TBLA_0A01640); acetyl-CoA acyltransferase 1: TBLA0E01830.
Acetyl-CoA + Acetoacetyl-CoA => (S)-3-Hydroxy-3-methylglutaryl-CoA. (S)-3-Hydroxy-3-methylglutaryl-CoA + CoA <=> Acetyl-CoA + H2O + Acetoacetyl-CoA (R01978, EC 2.3.3.10). Catalysed by hydroxymethylglutaryl-CoA synthase: TBLA0G03580 (TBLA_0G03580).
(S)-3-Hydroxyisobutyryl-CoA => (S)-3-Hydroxyisobutyrate. (S)-3-Hydroxyisobutyryl-CoA + H2O <=> CoA + (S)-3-Hydroxyisobutyrate (R05064, EC 3.1.2.4). Catalysed by 3-hydroxyisobutyryl-CoA hydrolase: TBLA0E02580 (TBLA_0E02580).
(S)-Methylmalonate semialdehyde => Methylmalonate. (S)-Methylmalonate semialdehyde + NAD+ + H2O <=> Methylmalonate + NADH + H+ (R03869, EC 1.2.1.3). Catalysed by aldehyde dehydrogenase (NAD+): TBLA0F01820 (TBLA_0F01820), TBLA0I00650 (TBLA_0I00650).
L-Valine <=> 3-Methyl-2-oxobutanoic acid. L-Valine + 2-Oxoglutarate <=> 3-Methyl-2-oxobutanoic acid + L-Glutamate (R01214, EC 2.6.1.42). Catalysed by branched-chain amino acid aminotransferase: TBLA0A10720, TBLA0E05010.
L-Isoleucine <=> (S)-3-Methyl-2-oxopentanoic acid. L-Isoleucine + 2-Oxoglutarate <=> (S)-3-Methyl-2-oxopentanoic acid + L-Glutamate (R02199, EC 2.6.1.42). Catalysed by branched-chain amino acid aminotransferase: TBLA0A10720, TBLA0E05010.
